# Monobactam biosynthesis - Pseudomonas lurida
KEGG pathway pfx00261
Organism: Pseudomonas lurida (Prokaryotes > Bacteria > other Gammaproteobacteria > Pseudomonas)
The steps and any description are KEGG's general ones. This genome's genes are matched to them by orthology.
Class: Metabolism > Biosynthesis of other secondary metabolites

Monobactams are beta-lactam antibiotics containing a monocyclic beta-lactam nucleus, which is structurally different from penicillin and cephalosporin core structures with another fused ring. This diagram shows biosynthesis of nocardicin A, a naturally occurring monobactam, via the pentapeptide formed by condensation of L-4-hydroxyphenylglycine (L-pHPG), L-arginine and L-serine. Other naturally occurring monobactams are also shown but the biosynthetic pathway is not yet fully characterized. Sulfazecin and other 3-aminomonobactamic acid derivatives are derived from serine or threonine, and tabtoxinine-beta-lactam is a phytotoxin. Aztreonam, a synthetic monobactam originally isolated as SQ 26,180 from Chromobacterium violaceum, is the first clinically used monobactam.

## Reactions
* L-4-Hydroxyphenylglycine + L-Arginine + L-Serine => Nocardicin G. 5 ATP + 3 L-4-Hydroxyphenylglycine + L-Arginine + L-Serine + H2O <=> 5 AMP + 5 Diphosphate + Nocardicin G + L-4-Hydroxyphenylglycyl-L-arginine (R10880). Catalysed by MbtH protein: A7318_18620.
* L-Aspartate => 4-Phospho-L-aspartate. ATP + L-Aspartate <=> ADP + 4-Phospho-L-aspartate (R00480, EC 2.7.2.4). Catalysed by aspartate kinase: A7318_20585.
* Sulfate => Adenylyl sulfate. ATP + Sulfate <=> Diphosphate + Adenylyl sulfate (R00529, EC 2.7.7.4). Catalysed by bifunctional enzyme CysN/CysC: A7318_02720; sulfate adenylyltransferase subunit 2: A7318_02725.
* Pyruvate + L-Aspartate 4-semialdehyde => (2S,4S)-4-Hydroxy-2,3,4,5-tetrahydrodipicolinate. L-Aspartate 4-semialdehyde + Pyruvate <=> (2S,4S)-4-Hydroxy-2,3,4,5-tetrahydrodipicolinate + H2O (R10147, EC 4.3.3.7). Catalysed by 4-hydroxy-tetrahydrodipicolinate synthase: A7318_06205, A7318_06480, A7318_12365, A7318_14910.
* (2S,4S)-4-Hydroxy-2,3,4,5-tetrahydrodipicolinate => 2,3,4,5-Tetrahydrodipicolinate. 2,3,4,5-Tetrahydrodipicolinate + NAD+ + H2O <=> (2S,4S)-4-Hydroxy-2,3,4,5-tetrahydrodipicolinate + NADH + H+ (R04198, EC 1.17.1.8). Catalysed by 4-hydroxy-tetrahydrodipicolinate reductase: A7318_23090.
* (2S,4S)-4-Hydroxy-2,3,4,5-tetrahydrodipicolinate => 2,3,4,5-Tetrahydrodipicolinate. 2,3,4,5-Tetrahydrodipicolinate + NADP+ + H2O <=> (2S,4S)-4-Hydroxy-2,3,4,5-tetrahydrodipicolinate + NADPH + H+ (R04199, EC 1.17.1.8). Catalysed by 4-hydroxy-tetrahydrodipicolinate reductase: A7318_23090.
* Tabtoxinine-beta-lactam => N1-Acetyl-tabtoxinine-beta-lactam. Acetyl-CoA + Tabtoxinine-beta-lactam <=> CoA + N1-Acetyl-tabtoxinine-beta-lactam (R10893, EC 2.3.1.-). Catalysed by acetyltransferase: A7318_02145.

## Other genes on the map
* A7318_17755: aspartate-semialdehyde dehydrogenase [K00133; EC 1.2.1.11]

## Compounds on the reference map, across all species
S-Adenosyl-L-methionine; Pyruvate; L-Aspartate; Sulfate; L-Arginine; L-Serine; L-Tyrosine; L-Threonine; Adenylyl sulfate; L-Aspartate 4-semialdehyde; Isonocardicin A; 3-(4-Hydroxyphenyl)pyruvate; Nocardicin E; Nocardicin A; 4-Phospho-L-aspartate; (S)-4-Hydroxymandelate; 4-Hydroxyphenylglyoxylate; 2,3,4,5-Tetrahydrodipicolinate; N-Acetyl-L-2-amino-6-oxopimelate; L-4-Hydroxyphenylglycine; SQ 26180; Nocardicin C; Isonocardicin C; Nocardicin G; (2S,4S)-4-Hydroxy-2,3,4,5-tetrahydrodipicolinate; C20911; C20912; C20913; C20914; C20915; C20916; Tabtoxin; Tabtoxinine-beta-lactam; Isotabtoxin; Tabtoxinine-delta-lactam; N1-Acetyl-tabtoxinine-beta-lactam; Sulfazecin; MM 42842; 3alpha-Hydroxy-3-aminoacylmonobactamic acid

## Related pathways
* Alanine, aspartate and glutamate metabolism; Glycine, serine and threonine metabolism; Lysine biosynthesis; Phenylalanine, tyrosine and tryptophan biosynthesis
